Guanine degradation in Pandoraea aquatica

Class: Purine metabolism. Proteins placed by automatic annotation (unreviewed entries).

Sub-pathway: xanthine from guanine
Step 1 of 1: guanine deaminase (EC 3.5.4.3). Genes: PAQ31011_03559 (A0A5E4WY28)
  guanine + H2O + H(+) = xanthine + NH4(+) [RHEA:14665]
